Organism: Tepidibacter thalassicus DSM 15285. Proteins placed by automatic annotation (unreviewed entries).

Sub-pathway: L-homoserine from L-aspartate
Step 1 of 3: aspartate kinase (EC 2.7.2.4). Genes: SAMN02744040_00258 (A0A1M5NXJ0)
  L-aspartate + ATP = 4-phospho-L-aspartate + ADP [RHEA:23776]
Step 2 of 3: aspartate-semialdehyde dehydrogenase (EC 1.2.1.11). Genes: asd (SAMN02744040_00509, A0A1M5PJY0)
  L-aspartate 4-semialdehyde + phosphate + NADP(+) = 4-phospho-L-aspartate + NADPH + H(+) [RHEA:24284]

Pathway: L-methionine biosynthesis via de novo pathway (amino-acid biosynthesis) in Tepidibacter thalassicus DSM 15285.
